Wnt signaling pathway - Hippocampus comes (tiger tail seahorse)
KEGG pathway hcq04310
Organism: Hippocampus comes (tiger tail seahorse) (Eukaryotes > Animals > Fishes > other Teleostei)
The steps and any description are KEGG's general ones. This genome's genes are matched to them by orthology.
Class: Environmental Information Processing > Signal transduction

Interactions and regulation (reference wiring, genes placed by orthology):
rspo1/rspo2/rspo3 is linked to lgr4/lgr6 (relation type not given).
rspo1/rspo2/rspo3 inhibits rnf43 and znrf3.
znrf3 inhibits fzd2 group (fzd2, fzd3a, fzd4, fzd6, fzd10, fzd9b, 109528579 [FZD3], 109523296 [FZD1_7]).
fzd2 group acts indirectly on dvl2/dvl1a/dvl3b.
dvl2/dvl1a/dvl3b inhibits gsk3ba.
dvl2/dvl1a/dvl3b binds csnk2a2a group (csnk2a2a, csnk2a2b, csnk2b, 109508177 [CSNK2A], 109517597 [CSNK2A]).
gsk3ba binds gbp.
gsk3ba inhibits ctnnb1/109513623 [CTNNB1] by phosphorylation.
gbp binds dvl2/dvl1a/dvl3b.
ctnnb1/109513623 [CTNNB1] activates tcf7 group (tcf7, tcf7l1b, tcf7l2, lef1, 109531063 [TCF7], 109507825 [TCF7L1], 109525541 [TCF7L1], 109527933 [TCF7L1], 109517272 [LEF1], 109530349 [LEF1]).
tcf7 group induces expression of mych/myca/109521513 [MYC], jun/109521335 [JUN], ccnd2a group (ccnd2a, ccndx, ccnd3, 109530113 [CCND2]) and ppardb.
rnf43 inhibits fzd2 group.
porcn/109528448 [PORCN] activates wnt3 group (wnt3, wnt4b, wnt4, wnt6b, wnt7ba, wnt9b, wnt9a, wnt10a, wnt10b, wnt11, wnt16, wnt1, 109510605 [WNT2]).
wnt3 group activates fzd2 group and lrp6.
lrp6 binds fzd2 group.
dand5 inhibits wnt3 group.
notum1a/notum2 inhibits wnt3 group.
sfrp1a group (sfrp1a, sfrp2, sfrp2l, frzb, sfrp5) inhibits wnt3 group and fzd2 group.
cxxc4/109516620 [IDAX] inhibits dvl2/dvl1a/dvl3b.
prkacaa group (prkacaa, prkacba, prkacab, 109521323 [PKA]) binds psen1.
prkacaa group inhibits gsk3ba.
prkacaa group phosphorylates ctnnb1/109513623 [CTNNB1].
psen1 activates ctnnb1/109513623 [CTNNB1].
csnk1a1 binds axin1/109511398 [AXIN1]/109527482 [AXIN2] and ctnnb1/109513623 [CTNNB1].
axin1/109511398 [AXIN1]/109527482 [AXIN2] binds csnk1e, dvl2/dvl1a/dvl3b, gsk3ba, apc2/apc and ctnnb1/109513623 [CTNNB1].
apc2/apc binds ctnnb1/109513623 [CTNNB1] and dvl2/dvl1a/dvl3b.
lzts2a/lzts2b inhibits ctnnb1/109513623 [CTNNB1].
109529256 [MAP3K7] phosphorylates nlk2/nlk1.
nlk2/nlk1 inhibits tcf7 group by phosphorylation.
sirt1 inhibits ctnnb1/109513623 [CTNNB1].
chd8 inhibits ctnnb1/109513623 [CTNNB1].
ruvbl1 binds tcf7 group and ctnnb1/109513623 [CTNNB1].
smad4a activates tcf7 group.
ep300a group (ep300a, ep300b, crebbpa, 109532526 [EP300], 109532549 [EP300]) binds tcf7 group.
dkk2/109528765 [DKK1_2_4] inhibits lrp6.
sost inhibits lrp6.
bambia activates lrp6 and fzd2 group by binding.
bambia activates dvl2/dvl1a/dvl3b.
nkd1/nkd2b activates dvl2/dvl1a/dvl3b.
nkd1/nkd2b inhibits dvl2/dvl1a/dvl3b.
dvl2/dvl1a/dvl3b acts indirectly on rac1 group (rac1, rac3b, 109515160 [RAC1], 109511299 [RAC2]).
dvl2/dvl1a/dvl3b binds vangl1/vangl2/109531263 [VANGL] and prickle3 group (prickle3, prickle1a, 109510308 [PRICKLE], 109523674 [PRICKLE], 109528718 [PRICKLE]).
prickle3 group binds vangl1/vangl2/109531263 [VANGL].
rac1 group activates mapk8a group (mapk8a, mapk8b, mapk9, mapk10).
senp2 inhibits dvl2/dvl1a/dvl3b.
109528457 [TP53] acts indirectly on siah1.
siah1 binds cacybp and ctnnb1/109513623 [CTNNB1].
cacybp binds skp1.
skp1 binds 109520496 [TBL1].
109520496 [TBL1] binds apc2/apc.
109520496 [TBL1] ubiquitinates ctnnb1/109513623 [CTNNB1].
apc2/apc binds skp1.
fbxw11a ubiquitinates ctnnb1/109513623 [CTNNB1].
fbxw11a binds skp1.
skp1 binds cul1.
cul1 binds rbx1.
ctnnbip1 inhibits ctnnb1/109513623 [CTNNB1].
sox17 inhibits tcf7 group.
ctbp2a group (ctbp2a, ctbp2l, ctbp1l, ctbp1) inhibits tcf7 group.
tle1 group (tle1, tle3a, tle2b, tle2a, 109514385 [GRO], 109525167 [GRO]) inhibits tcf7 group.
rhoab group (rhoab, 109507788 [RHOA], 109522387 [RHOA], 109528419 [RHOA], 109531368 [RHOA]) acts indirectly on mapk8a group.
rhoab group dissociates from daam2/daam1a/109524866 [DAAM].
rhoab group activates rock2a/109516807 [ROCK2].
daam2/daam1a/109524866 [DAAM] binds dvl2/dvl1a/dvl3b.
wnt11 activates fzd2 group.
fzd2 group binds gpc4, ror1/ror2 and ryk.
invs binds dvl2/dvl1a/dvl3b.
fzd2 group acts indirectly on plcb4b.
plcb4b is linked to camk2b2 group (camk2b2, camk2a, camk2d2, 109509908 [CAMK2], 109512904 [CAMK2], 109513440 [CAMK2]), ppp3cca group (ppp3cca, ppp3r1, 109511881 [PPP3C], 109517535 [PPP3C], 109517961 [PPP3C], 109524286 [PPP3C]) and prkcab group (prkcab, prkca, prkcg, 109511124 [PRKCB], 109514913 [PRKCB]) via Calcium cation.
ppp3cca group dephosphorylates nfatc1 group (nfatc1, nfatc2b, nfatc2a, nfatc3a, nfatc4, 109529694 [NFATC1]).

Genes:
porcn (109513006): O-palmitoleoyl transferase [K00181; EC 2.3.1.250]
109528448: O-palmitoleoyl transferase [K00181; EC 2.3.1.250]
109510605: protein Wnt-2b-A-like [K00182]
wnt3 (109530170): proto-oncogene Wnt-3 [K00312]
wnt4b (109515380): wingless-type MMTV integration site family, member 4 [K00408]
wnt4 (109521622): wingless-type MMTV integration site family, member 4 [K00408]
wnt6b (109522420): wingless-type MMTV integration site family, member 6 [K00445]
wnt7ba (109523875): protein Wnt-7b-like [K00572]
wnt9b (109519316): wingless-type MMTV integration site family, member 9 [K01064]
wnt9a (109521360): wingless-type MMTV integration site family, member 9 [K01064]
wnt10a (109522340): wingless-type MMTV integration site family, member 10 [K01357]
wnt10b (109531337): wingless-type MMTV integration site family, member 10 [K01357]
wnt11 (109531176): wingless-type MMTV integration site family, member 11 [K01384]
wnt16 (109532566): wingless-type MMTV integration site family, member 16 [K01558]
dand5 (109511049): cerberus 1 [K01645]
apc2 (109506820): adenomatous polyposis coli protein 2 [K02085]
apc (109527897): adenomatous polyposis coli protein-like [K02085]
109513623: catenin beta 1 [K02105]
ctnnb1 (109529634): catenin beta 1 [K02105]
109511398: axin-1-like isoform X1 [K02157]
axin1 (109513801): axin-1 isoform X1 [K02157]
dkk2 (109511080): dickkopf 1/2/4 [K02165]
109528765: dickkopf 1/2/4 [K02165]
sfrp1a (109525074): secreted frizzled-related protein 1 [K02166]
sfrp2 (109511156): secreted frizzled-related protein 2 [K02176]
sfrp2l (109525531): secreted frizzled-related protein 2 [K02176]
sfrp5 (109512719): secreted frizzled-related protein 5 [K02222]
fzd2 (109513830): frizzled 2 [K02235]
fzd3a (109508139): frizzled 3 [K02329]
109528579: frizzled 3 [K02329]
dvl2 (109508365): segment polarity protein dishevelled [K02353]
dvl1a (109512985): segment polarity protein dishevelled [K02353]
dvl3b (109531620): segment polarity protein dishevelled [K02353]
fzd4 (109525507): frizzled-4 [K02354]
fzd6 (109507086): frizzled 6 [K02376]
109523296: frizzled-7-A-like [K02432]
tcf7 (109515640): lymphoid enhancer-binding factor 1-like isoform X1 [K02620]
109531063: protein pop-1-like [K02620]
prkcab (109515231): protein kinase C alpha type [K02677; EC 2.7.11.13]
prkca (109519811): protein kinase C alpha type [K02677; EC 2.7.11.13]
fzd10 (109511607): frizzled-10 [K02842]
fzd9b (109525524): frizzled-9 isoform X1 [K02842]
lrp6 (109532573): low density lipoprotein receptor-related protein 5/6 [K03068]
gsk3ba (109531284): glycogen synthase kinase-3 beta isoform X1 [K03083; EC 2.7.11.26]
skp1 (109515642): S-phase kinase-associated protein 1 [K03094]
gbp (109521076): frequently rearranged in advanced T-cell lymphomas 2 [K03096]
109508177: casein kinase II subunit alpha [K03097; EC 2.7.11.1]
csnk2a2a (109514370): casein kinase II subunit alpha'-like isoform X1 [K03097; EC 2.7.11.1]
109517597: casein kinase II subunit alpha [K03097; EC 2.7.11.1]
csnk2a2b (109519995): casein kinase II subunit alpha' [K03097; EC 2.7.11.1]
csnk2b (109516358): casein kinase II subunit beta [K03115]
wnt1 (109531330): wingless-type MMTV integration site family, member 1 [K03209]
nkd1 (109513998): naked cuticle [K03213]
nkd2b (109518013): naked cuticle [K03213]
cxxc4 (109511537): CXXC-type zinc finger protein 4 [K03344]
109516620: protein pygopus-like [K03344]
senp2 (109517369): sentrin-specific protease 2-like isoform X1 [K03345; EC 3.4.22.68]
cul1 (109530293): cullin-1 [K03347]
fbxw11a (109518762): F-box/WD repeat-containing protein 11 isoform X1 [K03362]
rbx1 (109514860): E3 ubiquitin-protein ligase RBX1 [K03868; EC 2.3.2.32]
lgr4 (109514301): leucine-rich repeat-containing G protein-coupled receptor 4 [K04309]
109521323: cAMP-dependent protein kinase catalytic subunit beta-like isoform X1 [K04345; EC 2.7.11.11]
prkacaa (109521456): cAMP-dependent protein kinase catalytic subunit alpha isoform X1 [K04345; EC 2.7.11.11]
prkacba (109522036): cAMP-dependent protein kinase catalytic subunit beta isoform X1 [K04345; EC 2.7.11.11]
prkacab (109527435): cAMP-dependent protein kinase catalytic subunit alpha [K04345; EC 2.7.11.11]
109511881: serine/threonine-protein phosphatase 2B catalytic subunit alpha isoform isoform X1 [K04348; EC 3.1.3.16]
109517535: serine/threonine-protein phosphatase 2B catalytic subunit gamma isoform-like [K04348; EC 3.1.3.16]
109517961: serine/threonine-protein phosphatase 2B catalytic subunit alpha isoform-like isoform X1 [K04348; EC 3.1.3.16]
109524286: serine/threonine-protein phosphatase 2B catalytic subunit alpha isoform-like isoform X1 [K04348; EC 3.1.3.16]
ppp3cca (109525023): serine/threonine-protein phosphatase 2B catalytic subunit gamma isoform-like isoform X1 [K04348; EC 3.1.3.16]
109521513: myc proto-oncogene protein-like [K04377]
mych (109521620): transcriptional regulator Myc-2-like [K04377]
myca (109521839): myc proto-oncogene protein isoform X1 [K04377]
109527482: axin-2-like [K04385]
109515160: ras-related C3 botulinum toxin substrate 1-like [K04392]
rac1 (109516523): ras-related C3 botulinum toxin substrate 1 [K04392]
109529256: mitogen-activated protein kinase kinase kinase 7-like [K04427; EC 2.7.11.25]
mapk8a (109512691): mitogen-activated protein kinase 8-like isoform X1 [K04440; EC 2.7.11.24]
mapk8b (109513124): mitogen-activated protein kinase 8 isoform X1 [K04440; EC 2.7.11.24]
mapk9 (109518742): mitogen-activated protein kinase 9-like isoform X1 [K04440; EC 2.7.11.24]
mapk10 (109523612): mitogen-activated protein kinase 10 isoform X1 [K04440; EC 2.7.11.24]
nfatc1 (109518367): nuclear factor of activated T-cells, cytoplasmic 1-like [K04446]
109529694: nuclear factor of activated T-cells, cytoplasmic 1-like isoform X1 [K04446]
109521335: transcription factor AP-1-like [K04448]
jun (109532403): transcription factor AP-1-like [K04448]
109528457: cellular tumor antigen p53-like isoform X1 [K04451]
nlk2 (109510916): serine/threonine-protein kinase NLK [K04468; EC 2.7.11.24]
nlk1 (109513808): serine/threonine-protein kinase NLK2-like [K04468; EC 2.7.11.24]
109507825: uncharacterized protein LOC109507825 isoform X1 [K04490]
tcf7l1b (109525057): transcription factor 7-like 1-B isoform X1 [K04490]
109525541: transcription factor 7-like 1-C [K04490]
109527933: transcription factor 7-like 1-B isoform X1 [K04490]
tcf7l2 (109513392): transcription factor 7-like 2 isoform X1 [K04491]
lef1 (109511075): lymphoid enhancer-binding factor 1 isoform X1 [K04492]
109517272: protein pop-1-like [K04492]
109530349: lymphoid enhancer-binding factor 1-like isoform X1 [K04492]
ctnnbip1 (109526625): beta-catenin-interacting protein 1 (inhibitor of beta-catenin and Tcf-4) [K04493]
chd8 (109512784): chromodomain helicase DNA binding protein 8 [K04494; EC 5.6.2.-]
sox17 (109521832): transcription factor SOX-17 [K04495]
ctbp2a (109510089): ataxin-2 homolog isoform X1 [K04496; EC 1.1.1.428]
ctbp2l (109513363): C-terminal-binding protein 2 isoform X1 [K04496; EC 1.1.1.428]
ctbp1l (109518730): C-terminal-binding protein 1-like isoform X1 [K04496; EC 1.1.1.428]
ctbp1 (109524296): C-terminal-binding protein 1 isoform X1 [K04496; EC 1.1.1.428]
tle1 (109514214): transducin-like enhancer protein 1 isoform X1 [K04497]
109514385: transducin-like enhancer protein 3 isoform X1 [K04497]
tle3a (109519441): protein groucho-2 isoform X1 [K04497]
109525167: transducin-like enhancer protein 4 isoform X1 [K04497]
tle2b (109532256): transducin-like enhancer protein 4 isoform X1 [K04497]
tle2a (109532295): transducin-like enhancer protein 1 isoform X1 [K04497]
ep300a (109512841): histone acetyltransferase p300-like isoform X1 [K04498; EC 2.3.1.48]
ep300b (109514850): histone acetyltransferase p300-like isoform X1 [K04498; EC 2.3.1.48]
crebbpa (109527342): CREB-binding protein-like isoform X1 [K04498; EC 2.3.1.48]
109532526: CREB-binding protein-like [K04498; EC 2.3.1.48]
109532549: CREB-binding protein-like isoform X1 [K04498; EC 2.3.1.48]
ruvbl1 (109522184): RuvB-like protein 1 [K04499; EC 5.6.2.4]
smad4a (109514703): mothers against decapentaplegic homolog 4-like isoform X1 [K04501]
ppardb (109520881): peroxisome proliferator-activated receptor delta isoform X1 [K04504]
psen1 (109517281): presenilin 1 [K04505; EC 3.4.23.-]
siah1 (109526770): E3 ubiquitin-protein ligase SIAH1 [K04506; EC 2.3.2.27]
cacybp (109516865): calcyclin binding protein [K04507]
109520496: F-box-like/WD repeat-containing protein TBL1XR1 [K04508]
vangl1 (109510416): vang-like [K04510]
vangl2 (109524184): vang-like [K04510]
109531263: vang-like [K04510]
109510308: prickle [K04511]
prickle3 (109512999): prickle [K04511]
109523674: prickle [K04511]
109528718: prickle [K04511]
prickle1a (109529891): prickle [K04511]
daam2 (109519746): disheveled-associated activator of morphogenesis 2 isoform X1 [K04512]
109524866: LOW QUALITY PROTEIN: disheveled-associated activator of morphogenesis 1-like [K04512]
daam1a (109529255): disheveled-associated activator of morphogenesis 1-like isoform X1 [K04512]
109507788: rho-related GTP-binding protein RhoA-C isoform X1 [K04513]
rhoab (109511764): rho-related GTP-binding protein RhoA-B-like isoform X1 [K04513]
109522387: rho-related GTP-binding protein RhoA-B [K04513]
109528419: rho-related GTP-binding protein RhoA-C-like [K04513]
109531368: rho-related GTP-binding protein RhoA-D-like [K04513]
camk2b2 (109507191): calcium/calmodulin-dependent protein kinase type II subunit beta-like isoform X1 [K04515; EC 2.7.11.17]
109509908: calcium/calmodulin-dependent protein kinase type II subunit gamma-like isoform X1 [K04515; EC 2.7.11.17]
109512904: calcium/calmodulin-dependent protein kinase type II delta chain isoform X1 [K04515; EC 2.7.11.17]
109513440: calcium/calmodulin-dependent protein kinase type II subunit delta-like [K04515; EC 2.7.11.17]
camk2a (109517116): calcium/calmodulin-dependent protein kinase type II subunit alpha [K04515; EC 2.7.11.17]
camk2d2 (109519800): calcium/calmodulin-dependent protein kinase type II delta 2 chain isoform X1 [K04515; EC 2.7.11.17]
109520129: cadherin EGF LAG seven-pass G-type receptor 1-like isoform X1 [K04600]
celsr2 (109522494): cadherin EGF LAG seven-pass G-type receptor 2 [K04601]
celsr3 (109511686): cadherin EGF LAG seven-pass G-type receptor 3 [K04602]
ror1 (109519095): inactive tyrosine-protein kinase transmembrane receptor ROR1 [K05122; EC 2.7.10.1]
ror2 (109530729): tyrosine-protein kinase transmembrane receptor ROR2 isoform X1 [K05123; EC 2.7.10.1]
ryk (109532333): tyrosine-protein kinase RYK isoform X1 [K05128; EC 2.7.10.1]
plcb4b (109507221): 1-phosphatidylinositol 4,5-bisphosphate phosphodiesterase beta-4 isoform X1 [K05858; EC 3.1.4.11]
ppp3r1 (109526689): calcineurin subunit B type 1 [K06268]
109511299: ras-related C3 botulinum toxin substrate 2 isoform X1 [K07860]
rac3b (109529292): ras-related C3 botulinum toxin substrate 1 [K07861]
gpc4 (109524407): glypican 4 [K08110]
lgr6 (109528673): leucine-rich repeat-containing G protein-coupled receptor 6 [K08399]
csnk1a1 (109522819): casein kinase I isoform X1 [K08957; EC 2.7.11.1]
csnk1e (109512392): casein kinase I-like [K08960; EC 2.7.11.1]
csnk1e (109516400): casein kinase I [K08960; EC 2.7.11.1]
ccnd2a (109526797): G1/S-specific cyclin-D2 isoform X1 [K10151]
ccndx (109527710): G1/S-specific cyclin-D2-like [K10151]
109530113: G1/S-specific cyclin-D2-like [K10151]
ccnd3 (109522291): G1/S-specific cyclin-D3-like isoform X1 [K10152]
bambia (109514246): BMP and activin membrane-bound inhibitor [K10162]
sirt1 (109523155): NAD-dependent protein deacetylase sirtuin 1 [K11411; EC 2.3.1.286]
rnf43 (109531091): E3 ubiquitin-protein ligase RNF43 [K15694; EC 2.3.2.27]
znrf3 (109513442): LOW QUALITY PROTEIN: E3 ubiquitin-protein ligase ZNRF3 [K16273; EC 2.3.2.27]
sost (109512450): sclerostin [K16834]
nfatc2b (109507442): nuclear factor of activated T-cells, cytoplasmic 2-like [K17332]
nfatc2a (109513634): nuclear factor of activated T-cells, cytoplasmic 2-like isoform X1 [K17332]
nfatc3a (109528640): nuclear factor of activated T-cells, cytoplasmic 3-like isoform X1 [K17333]
nfatc4 (109524107): nuclear factor of activated T-cells, cytoplasmic 4-like isoform X1 [K17334]
109516807: LOW QUALITY PROTEIN: rho-associated protein kinase 2-like [K17388; EC 2.7.11.39]
rock2a (109519530): rho-associated protein kinase 2 isoform X1 [K17388; EC 2.7.11.39]
rspo1 (109523557): R-spondin 1 [K19471]
invs (109528997): inversin [K19626]
109511124: protein kinase C beta type-like isoform X1 [K19662; EC 2.7.11.13]
109514913: protein kinase C beta type isoform X1 [K19662; EC 2.7.11.13]
prkcg (109515431): protein kinase C gamma type-like [K19663; EC 2.7.11.13]
notum1a (109517745): O-palmitoleoyl-L-serine hydrolase [K19882; EC 3.1.1.98]
notum2 (109527493): O-palmitoleoyl-L-serine hydrolase [K19882; EC 3.1.1.98]
ccn4a (109531586): CCN family member 4 [K22471]
rspo2 (109529617): R-spondin 2 [K23097]
rspo3 (109531058): R-spondin 3 [K23098]
cby1 (109512250): protein chibby 1 [K23402]
smad3a (109514412): mothers against decapentaplegic homolog 3 [K23605]
smad3b (109519458): mothers against decapentaplegic homolog 3 [K23605]
frzb (109517040): secreted frizzled-related protein 3 [K25481]
ccdc88c (109519859): protein Daple [K25811]
lzts2a (109509929): leucine zipper putative tumor suppressor 2 [K26471]
lzts2b (109512972): leucine zipper putative tumor suppressor 2 [K26471]
